EMBL GEMs Solimonas aquatica DSM 25927: Transport, Outer Membrane
Organism: Solimonas aquatica DSM 25927
18 reactions and 16 genes.
The model file names no subsystems; reactions are grouped by the subsystem or pathway that their identifiers have in BiGG, VMH, KEGG or MetaCyc, so a group may be only a fragment of its pathway.

- 3,4-Dihydroxybenzoate [extracellular space] <-> 3,4-Dihydroxybenzoate [periplasm]. 3,4DHBZt2, encoded by WP_093289201.1.
- 4-Hydroxybenzoate [extracellular space] <-> 4-Hydroxybenzoate [periplasm]. 4-Hydroxybenzoate transport (extracellular), encoded by WP_093282819.1 or WP_093284277.1.
- Arsenate [extracellular space] <-> Arsenate [periplasm]. Arsenate transporter (extracellular to periplasm), encoded by WP_093282819.1 or WP_093284277.1.
- Benzoate [extracellular space] <-> Benzoate [periplasm]. Benzoate transport via diffusion (extracellular to periplasm), encoded by WP_093282819.1 or WP_093284277.1.
- Choline sulfate [extracellular space] <-> Choline sulfate [periplasm]. CHOLS LPAREN ex RPAREN, encoded by WP_093285997.1.
- Chromate [extracellular space] <-> Chromate [periplasm]. Cromate transport via diffusion (extracellular to periplasm), encoded by WP_093282819.1 or WP_093284277.1.
- Fe-enterobactin [extracellular space] + H+ [periplasm] -> H+ [cytosol] + Fe-enterobactin [periplasm]. Fe-enterobactin transport via ton system (extracellular), encoded by (WP_093282641.1 and WP_093285104.1 and WP_093286108.1 and WP_093286483.1) or (WP_093285104.1 and WP_093286108.1 and WP_093286111.1 and WP_093286483.1).
- Guanine [extracellular space] <-> Guanine [periplasm]. Guanine transport via diffusion (extracellular to periplasm), encoded by WP_093282819.1 or WP_093284277.1.
- KDO(2)-lipid IV(A) [periplasm] -> KDO(2)-lipid IV(A) [extracellular space]. KDO(2)-lipid IV A transport via vector (periplasm to extracellular), no gene assigned.
- M-Xylene [extracellular space] <-> M-Xylene [periplasm]. Xylt1, no gene assigned.
- Oxalate [extracellular space] <-> Oxalate [periplasm]. Oxalate:Formate antiporter (extracellular to periplasm), encoded by WP_093282819.1 or WP_093284277.1.
- P-methyltoluene [extracellular space] <-> P-methyltoluene [periplasm]. P Xylt1, no gene assigned.
- H+ [periplasm] + Salmochelin-S4-Fe-III [extracellular space] -> H+ [cytosol] + Salmochelin-S4-Fe-III [periplasm]. Salmochelin S4 Fe III transport via ton system extracellular, encoded by (WP_093282641.1 and WP_093285104.1 and WP_093286108.1 and WP_093286483.1) or (WP_093282641.1 and WP_093285866.1 and WP_093286108.1 and WP_093286483.1) or (WP_093282641.1 and WP_093286108.1 and WP_093286483.1 and WP_093289032.1) or (WP_093284998.1 and WP_093286108.1 and WP_093286111.1 and WP_093286483.1).
- Toluene [extracellular space] <-> Toluene [periplasm]. Toluene  outer membrane porin transport, encoded by WP_093282819.1 or WP_093284277.1.
- Novobiocin [extracellular space] <-> Novobiocin [periplasm]. Novobiocin transport via diffusion (extracellular to periplasm), spontaneous (no gene).
- H+ [periplasm] + Novobiocin [periplasm] -> H+ [cytosol] + Novobiocin [extracellular space]. Novobiocin transport via TolC system, encoded by (WP_093280719.1 and WP_093283011.1 and WP_093289207.1) or (WP_093283011.1 and WP_093283014.1 and WP_093289207.1).
- Rifampin [extracellular space] <-> Rifampin [periplasm]. Rifampin transport via diffusion (extracellular to periplasm), spontaneous (no gene).
- H+ [periplasm] + Rifampin [periplasm] -> H+ [cytosol] + Rifampin [extracellular space]. Rifampin transport via TolC system, encoded by (WP_093280719.1 and WP_093283011.1 and WP_093289207.1) or (WP_093283011.1 and WP_093283014.1 and WP_093289207.1).